5-phospho-alpha-D-ribose 1-diphosphate biosynthesis in Halomicronema hongdechloris C2206

Class: Metabolic intermediate biosynthesis. Proteins placed by automatic annotation (unreviewed entries).

Sub-pathway: 5-phospho-alpha-D-ribose 1-diphosphate from D-ribose 5-phosphate (route I)
Step 1 of 1: ribose-phosphate diphosphokinase (EC 2.7.6.1). Genes: prs (XM38_031390, A0A1Z3HPG8)
  D-ribose 5-phosphate + ATP = 5-phospho-alpha-D-ribose 1-diphosphate + AMP + H(+) [RHEA:15609]
